Organism: Spirochaeta isovalerica. Proteins placed by automatic annotation (unreviewed entries).

Sub-pathway: L-homoserine from L-aspartate
Step 1 of 3: aspartate kinase (EC 2.7.2.4). Genes: HNR50_000079 (A0A841R3P9), HNR50_002689 (A0A841RBD6), HNR50_004033 (A0A841RH48)
  L-aspartate + ATP = 4-phospho-L-aspartate + ADP [RHEA:23776]
Step 2 of 3: aspartate-semialdehyde dehydrogenase (EC 1.2.1.11). Genes: asd (HNR50_001498, A0A841RA02)
  L-aspartate 4-semialdehyde + phosphate + NADP(+) = 4-phospho-L-aspartate + NADPH + H(+) [RHEA:24284]

Sub-pathway: L-methionine from L-homocysteine (MetH route)
Step 1 of 1: methionine synthase (EC 2.1.1.13). Genes: HNR50_000274 (A0A841R5H7)
  (6S)-5-methyl-5,6,7,8-tetrahydrofolate + L-homocysteine = (6S)-5,6,7,8-tetrahydrofolate + L-methionine [RHEA:11172]

Sub-pathway: O-acetyl-L-homoserine from L-homoserine
Step 1 of 1: homoserine O-acetyltransferase (EC 2.3.1.31). Genes: metAA (HNR50_000369, A0A841R4J9)
  L-homoserine + acetyl-CoA = O-acetyl-L-homoserine + CoA [RHEA:13701]

Not placed at a step:
Other members. Genes: HNR50_003283 (A0A841RCC9)

Pathway: L-methionine biosynthesis via de novo pathway (amino-acid biosynthesis) in Spirochaeta isovalerica.
